Organism: Lampropedia hyalina DSM 16112. Proteins placed by automatic annotation (unreviewed entries).

Member: 3-deoxy-8-phosphooctulonate synthase (EC 2.5.1.55). Genes: kdsA (SAMN02745117_00989, A0A1M4X4D9)
  D-arabinose 5-phosphate + phosphoenolpyruvate + H2O = 3-deoxy-alpha-D-manno-2-octulosonate-8-phosphate + phosphate [RHEA:14053]

Pathway: lipopolysaccharide biosynthesis (bacterial outer membrane biogenesis) in Lampropedia hyalina DSM 16112.
